RNA polymerase in Actinomarinicola tropica SCSIO 58843

Genome GCF_009650215.1 (Actinomycetota); 7 of 16 orthologous groups present.

- RpoA, DNA-directed RNA polymerase, alpha subunit/40 kD subunit (COG0202): GH723_RS01500 (WP_153757996.1, 312 aa)
- RpoB, DNA-directed RNA polymerase, beta subunit/140 kD subunit (COG0085): GH723_RS01265 (WP_153757951.1, 1200 aa)
- RpoC, DNA-directed RNA polymerase, beta' subunit/160 kD subunit (COG0086): GH723_RS01270 (WP_153757952.1, 1311 aa)
- RpoD, DNA-directed RNA polymerase, sigma subunit (sigma70/sigma32) (COG0568): GH723_RS11250 (WP_229023224.1, 329 aa), GH723_RS11595 (WP_153759794.1, 276 aa), GH723_RS16250 (WP_153760632.1, 311 aa)
- RpoE, DNA-directed RNA polymerase specialized sigma subunit, sigma24 family (COG1595): GH723_RS00540 (WP_153757822.1, 297 aa), GH723_RS00630 (WP_153757839.1, 154 aa), GH723_RS00800 (WP_195210440.1, 169 aa), GH723_RS01220 (WP_229022951.1, 204 aa), GH723_RS03705 (WP_153758381.1, 290 aa), GH723_RS03735 (WP_153758386.1, 304 aa), GH723_RS07815 (WP_229023170.1, 183 aa), GH723_RS08125 (WP_153759182.1, 151 aa), GH723_RS08560 (WP_153759253.1, 149 aa), GH723_RS10100 (WP_153759526.1, 182 aa), GH723_RS10505 (WP_229022772.1, 157 aa), GH723_RS12070 (WP_195210271.1, 154 aa), GH723_RS13045 (WP_195210289.1, 190 aa), GH723_RS14405 (WP_153760303.1, 195 aa), GH723_RS15475 (WP_195210359.1, 204 aa), GH723_RS15615 (WP_153760516.1, 328 aa), GH723_RS16130 (WP_153761259.1, 187 aa), GH723_RS16450 (WP_153760666.1, 183 aa), GH723_RS16485 (WP_229022890.1, 175 aa), GH723_RS16540 (WP_153760683.1, 154 aa), GH723_RS17000 (WP_153760762.1, 178 aa), GH723_RS17495 (WP_195210402.1, 165 aa), GH723_RS17840 (WP_153760910.1, 165 aa), GH723_RS17855 (WP_153760913.1, 187 aa), GH723_RS17885 (WP_153760919.1, 497 aa), GH723_RS18595 (WP_195210416.1, 209 aa)
- RpoZ, DNA-directed RNA polymerase, subunit K/omega (COG1758): GH723_RS08785 (WP_153759294.1, 97 aa)
- FliA, DNA-directed RNA polymerase specialized sigma subunit (COG1191): GH723_RS00055 (WP_195210422.1, 291 aa), GH723_RS05820 (WP_153758770.1, 293 aa), GH723_RS06910 (WP_153758968.1, 261 aa), GH723_RS11020 (WP_195210253.1, 255 aa), GH723_RS17105 (WP_195210390.1, 284 aa)
Not found in this genome: RpoE (COG3343), RpoEps (COG5503), RpoF (COG1460), RpoN (COG1508), RPB5 (COG2012), RPB7 (COG1095), RPB9 (COG1594), RPB11 (COG1761), RPC10 (COG1996)
